# DNA damage response > base excision repair (BER) > apurinic/apyrimidinic (AP) endonuclease activities > AP-endonuclease (APE2)

Organism: Pisum sativum
Source: MapMan bin assignment (PLAZA 5.0)

Genes assigned to this bin (2):
- Psat4g100320
- Psat7g239040

Identifier: 14.5.10.2
Parent bin: DNA damage response > base excision repair (BER) > apurinic/apyrimidinic (AP) endonuclease activities
